Organism: Oryza sativa ssp. indica
Source: MapMan bin assignment (PLAZA 5.0)

Genes assigned to this bin (26):
OsR498G1222162300.01, OsR498G1222161300.01, OsR498G0307131300.01, OsR498G0511457400.01, OsR498G0713470200.01, OsR498G0509825300.01, OsR498G0816198200.01, OsR498G0714359600.01, OsR498G0613308600.01, OsR498G0407514500.01, OsR498G0917690700.01, OsR498G0100236300.01, OsR498G0612858800.01, OsR498G0713530800.01, OsR498G0408749300.01, OsR498G0305221600.01, OsR498G0202835600.01, OsR498G0816198400.01, OsR498G0305501000.01, OsR498G0100512300.01, OsR498G1119656400.01, OsR498G1119660500.01, OsR498G0917161200.01, OsR498G0102446100.01, OsR498G0816372100.01,
OsR498G0815955000.01

MapMan bin: Protein modification > phosphorylation > TKL protein kinase superfamily > protein kinase (LRR-XI)
Identifier: 18.4.1.11
Parent bin: Protein modification > phosphorylation > TKL protein kinase superfamily
